MapMan bin: Protein modification > phosphorylation > TKL protein kinase superfamily > protein kinase (RKF3)
Species: Setaria viridis
Database: MapMan bin assignment (PLAZA 5.0)
Identifier: 18.4.1.23
Parent bin: Protein modification > phosphorylation > TKL protein kinase superfamily

Genes assigned to this bin (3):
- LOC117850340 (probable receptor-like protein kinase At1g11050)
- LOC117854843 (probable receptor-like protein kinase At1g11050)
- LOC117857902 (probable LRR receptor-like serine/threonine-protein kinase RKF3)
